A KEGG organism pathway
Organism: Candidatus Hamiltonella defensa (Acyrthosiphon pisum) (Prokaryotes > Bacteria > Enterobacteria > Williamhamiltonella)
Derived from the reference map by orthology, which does not show that the pathway is active here.

Reaction sequence 1:
Step 1: Glycerone phosphate <=> D-Glyceraldehyde 3-phosphate. D-Glyceraldehyde 3-phosphate <=> Glycerone phosphate (R01015, EC 5.3.1.1). Catalysed by triosephosphate isomerase (TIM): tpiA (HDEF_0053).
Step 2: D-Glyceraldehyde 3-phosphate <=> 3-Phospho-D-glyceroyl phosphate. D-Glyceraldehyde 3-phosphate + Orthophosphate + NAD+ <=> 3-Phospho-D-glyceroyl phosphate + NADH + H+ (R01061, EC 1.2.1.12). Catalysed by glyceraldehyde 3-phosphate dehydrogenase (phosphorylating): gapA (HDEF_0023).
Step 3: 3-Phospho-D-glyceroyl phosphate <=> 3-Phospho-D-glycerate. ATP + 3-Phospho-D-glycerate <=> ADP + 3-Phospho-D-glyceroyl phosphate (R01512, EC 2.7.2.3). Catalysed by phosphoglycerate kinase: pgk (HDEF_1540).
Step 4: 3-Phospho-D-glycerate <=> 2-Phospho-D-glycerate. 2-Phospho-D-glycerate <=> 3-Phospho-D-glycerate (R01518, EC 5.4.2.11). Catalysed by 2,3-bisphosphoglycerate-dependent phosphoglycerate mutase: gpmA (HDEF_0267).
Step 5: 2-Phospho-D-glycerate <=> Phosphoenolpyruvate. 2-Phospho-D-glycerate <=> Phosphoenolpyruvate + H2O (R00658, EC 4.2.1.11). Catalysed by enolase 1/2/3: eno (HDEF_0766).
Step 6: Phosphoenolpyruvate => Pyruvate. ATP + Pyruvate <=> ADP + Phosphoenolpyruvate (R00200, EC 2.7.1.40). Catalysed by pyruvate kinase: pykF (HDEF_0803).

Reaction sequence 2:
Step 1: Pyruvate + Thiamin diphosphate => 2-(alpha-Hydroxyethyl)thiamine diphosphate. Pyruvate + Thiamin diphosphate <=> 2-(alpha-Hydroxyethyl)thiamine diphosphate + CO2 (R00014, EC 1.2.4.1). Catalysed by pyruvate dehydrogenase E1 component: aceE (HDEF_2044).
Step 2: 2-(alpha-Hydroxyethyl)thiamine diphosphate + Enzyme N6-(lipoyl)lysine <=> [Dihydrolipoyllysine-residue acetyltransferase] S-acetyldihydrolipoyllysine + Thiamin diphosphate (R03270, EC 1.2.4.1). Catalysed by pyruvate dehydrogenase E1 component: aceE.
Step 3: [Dihydrolipoyllysine-residue acetyltransferase] S-acetyldihydrolipoyllysine <=> Acetyl-CoA + Enzyme N6-(dihydrolipoyl)lysine. Acetyl-CoA + Enzyme N6-(dihydrolipoyl)lysine <=> CoA + [Dihydrolipoyllysine-residue acetyltransferase] S-acetyldihydrolipoyllysine (R02569, EC 2.3.1.12). Catalysed by pyruvate dehydrogenase E2 component (dihydrolipoyllysine-residue acetyltransferase): aceF (HDEF_2043).
  Alternative to steps 1-3: Pyruvate => Acetyl-CoA. Pyruvate + CoA + NAD+ <=> Acetyl-CoA + CO2 + NADH + H+ (R00209, EC 1.2.1.104). Catalysed by pyruvate dehydrogenase E1 component: aceE; dihydrolipoyl dehydrogenase: lpd_2 (HDEF_2042); pyruvate dehydrogenase E2 component (dihydrolipoyllysine-residue acetyltransferase): aceF.
Step 4: Enzyme N6-(dihydrolipoyl)lysine <=> Enzyme N6-(lipoyl)lysine. Enzyme N6-(dihydrolipoyl)lysine + NAD+ <=> Enzyme N6-(lipoyl)lysine + NADH + H+ (R07618, EC 1.8.1.4). Catalysed by dihydrolipoyl dehydrogenase: lpd_2.

Reaction sequence 3 (genes listed for only part of it):
Step 1: alpha-D-Glucose => alpha-D-Glucose 6-phosphate. Reaction R01786 or R02189 or R09085. No gene is listed for this step.
Step 2: alpha-D-Glucose 6-phosphate <=> D-Fructose 6-phosphate (R13199, EC 5.3.1.9). Catalysed by glucose-6-phosphate isomerase: pgi (HDEF_0049).
Step 3: D-Fructose 6-phosphate => D-Fructose 1,6-bisphosphate. ATP + D-Fructose 6-phosphate <=> ADP + D-Fructose 1,6-bisphosphate (R00756, EC 2.7.1.11). Catalysed by 6-phosphofructokinase 1: pfkA (HDEF_1894).
Step 4: D-Fructose 1,6-bisphosphate <=> Glycerone phosphate + D-Glyceraldehyde 3-phosphate (R01068, EC 4.1.2.13). Catalysed by fructose-bisphosphate aldolase, class II: fbaA (HDEF_1539).
Step 5: Glycerone phosphate <=> D-Glyceraldehyde 3-phosphate. Reaction R01015 (tpiA), as in step 1 of reaction sequence 1.
Step 6: D-Glyceraldehyde 3-phosphate <=> 3-Phospho-D-glyceroyl phosphate. Reaction R01061 (gapA), as in step 2 of reaction sequence 1.
Step 7: 3-Phospho-D-glyceroyl phosphate <=> 3-Phospho-D-glycerate. Reaction R01512 (pgk), as in step 3 of reaction sequence 1.
Step 8: 3-Phospho-D-glycerate <=> 2-Phospho-D-glycerate. Reaction R01518 (gpmA), as in step 4 of reaction sequence 1.
Step 9: 2-Phospho-D-glycerate <=> Phosphoenolpyruvate. Reaction R00658 (eno), as in step 5 of reaction sequence 1.
Step 10: Phosphoenolpyruvate => Pyruvate. Reaction R00200 (pykF), as in step 6 of reaction sequence 1.

Further reactions:
  Oxaloacetate => Phosphoenolpyruvate. ATP + Oxaloacetate <=> ADP + Phosphoenolpyruvate + CO2 (R00341, EC 4.1.1.49). Catalysed by phosphoenolpyruvate carboxykinase (ATP): pckA (HDEF_0382).
  alpha-D-Glucose 6-phosphate <=> beta-D-Glucose 6-phosphate (R02739, EC 5.3.1.9). Catalysed by glucose-6-phosphate isomerase: pgi.
  alpha-D-Glucose 6-phosphate <=> beta-D-Fructose 6-phosphate (R02740, EC 5.3.1.9). Catalysed by glucose-6-phosphate isomerase: pgi.
  D-Glucose => alpha-D-Glucose 6-phosphate. Protein N(pi)-phospho-L-histidine + D-Glucose <=> Protein histidine + alpha-D-Glucose 6-phosphate (R02738, EC 2.7.1.199). Catalysed by sugar PTS system EIIA component: crr (HDEF_0322); glucose PTS system EIICB or EIICBA component: ptsG (HDEF_0454).
  Salicin => Salicin 6-phosphate. Protein N(pi)-phospho-L-histidine + Salicin <=> Protein histidine + Salicin 6-phosphate (R04394, EC 2.7.1.-). Catalysed by sugar PTS system EIIA component: crr.
  Arbutin => Arbutin 6-phosphate. Protein N(pi)-phospho-L-histidine + Arbutin <=> Protein histidine + Arbutin 6-phosphate (R05132, EC 2.7.1.-). Catalysed by sugar PTS system EIIA component: crr.

The pathway described above: Glycolysis / Gluconeogenesis - Candidatus Hamiltonella defensa (Acyrthosiphon pisum)
KEGG pathway hde00010
Class: Metabolism > Carbohydrate metabolism

Modules complete in this genome:
  Glycolysis, core module involving three-carbon compounds (M00002)
  Pyruvate oxidation, pyruvate => acetyl-CoA (M00307)
